Glyoxylate and dicarboxylate metabolism - Bacillus mycoides WSBC 10204
KEGG pathway bww00630
Organism: Bacillus mycoides WSBC 10204 (Prokaryotes > Bacteria > Bacilli > Bacillus)
Genes are placed on KEGG's reference pathway by orthology. The organism may not use every step.
Class: Metabolism > Carbohydrate metabolism

Glyoxylate cycle (module M00012, complete in this genome)
Step 1: Acetyl-CoA + Oxaloacetate <=> Citrate. Citrate + CoA <=> Acetyl-CoA + H2O + Oxaloacetate (R00351, EC 2.3.3.1, 2.3.3.5). Catalysed by citrate synthase: mmgD (bwei_2685); 2-methylcitrate synthase: citZ (bwei_0300).
Step 2: Citrate <=> cis-Aconitate. Citrate <=> cis-Aconitate + H2O (R01325, EC 4.2.1.3). Catalysed by aconitate hydratase A / 2-methylisocitrate dehydratase: acnA (bwei_1341).
Step 3: cis-Aconitate <=> Isocitrate. Isocitrate <=> cis-Aconitate + H2O (R01900, EC 4.2.1.3). Catalysed by aconitate hydratase A / 2-methylisocitrate dehydratase: acnA.
Step 4: Isocitrate => Glyoxylate. Isocitrate <=> Succinate + Glyoxylate (R00479, EC 4.1.3.1). Catalysed by isocitrate/methylisocitrate lyase: aceA (bwei_3878).
Step 5: Acetyl-CoA + Glyoxylate <=> (S)-Malate. (S)-Malate + CoA <=> Acetyl-CoA + H2O + Glyoxylate (R00472, EC 2.3.3.9). Catalysed by malate synthase: aceB (bwei_3879).
Step 6: (S)-Malate <=> Oxaloacetate. (S)-Malate + NAD+ <=> Oxaloacetate + NADH + H+ (R00342, EC 1.1.1.37). Catalysed by malate dehydrogenase: mdh3 (bwei_0303).

Further reactions
- Acetyl-CoA => Acetoacetyl-CoA. 2 Acetyl-CoA <=> CoA + Acetoacetyl-CoA (R00238, EC 2.3.1.9). Catalysed by acetyl-CoA C-acetyltransferase: fadA1 (bwei_0928), fadA3 (bwei_1330), fadA2 (bwei_4433).
- Acetoacetyl-CoA => (R)-3-Hydroxybutanoyl-CoA. (R)-3-Hydroxybutanoyl-CoA + NADP+ <=> Acetoacetyl-CoA + NADPH + H+ (R01977, EC 1.1.1.36). Catalysed by acetoacetyl-CoA reductase: phbB (bwei_3692).
- (R)-3-Hydroxybutanoyl-CoA => Crotonoyl-CoA. (R)-3-Hydroxybutanoyl-CoA <=> Crotonoyl-CoA + H2O (R03027, EC 4.2.1.55). Catalysed by 3-hydroxybutyryl-CoA dehydratase: bwei_1796, phaJ (bwei_3696).
- (2S)-Ethylmalonyl-CoA <=> (2R)-Ethylmalonyl-CoA (R09979, EC 5.1.99.1). Catalysed by methylmalonyl-CoA/ethylmalonyl-CoA epimerase: bwei_3113.
- (S)-Methylmalonyl-CoA => (R)-Methylmalonyl-CoA. (R)-Methylmalonyl-CoA <=> (S)-Methylmalonyl-CoA (R02765, EC 5.1.99.1). Catalysed by methylmalonyl-CoA/ethylmalonyl-CoA epimerase: bwei_3113.
- 2-Phosphoglycolate => Glycolate. 2-Phosphoglycolate + H2O <=> Glycolate + Orthophosphate (R01334, EC 3.1.3.18). Catalysed by phosphoglycolate phosphatase: bwei_2161, bwei_2808, gph (bwei_2819), bwei_5138.
- Glycolate + Oxygen <=> Glyoxylate + Hydrogen peroxide (R00475, EC 1.1.3.15). Catalysed by glycolate dehydrogenase FAD-linked subunit: glcD2 (bwei_3712); glycolate dehydrogenase iron-sulfur subunit: glcF (bwei_3713).
- Hydrogen peroxide => Oxygen. 2 Hydrogen peroxide <=> Oxygen + 2 H2O (R00009, EC 1.11.1.6). Catalysed by catalase: katE (bwei_0115), katX (bwei_2006), KatB (bwei_3851).
- Glycine => L-Serine. 5,10-Methylenetetrahydrofolate + Glycine + H2O <=> Tetrahydrofolate + L-Serine (R00945, EC 2.1.2.1). Catalysed by glycine hydroxymethyltransferase: glyA (bwei_4463).
- Hydroxypyruvate => D-Glycerate. D-Glycerate + NAD+ <=> Hydroxypyruvate + NADH + H+ (R01388, EC 1.1.1.81). Catalysed by glyoxylate/hydroxypyruvate/2-ketogluconate reductase: ghrB (bwei_4864).
- Hydroxypyruvate => D-Glycerate. D-Glycerate + NADP+ <=> Hydroxypyruvate + NADPH + H+ (R01392, EC 1.1.1.79, 1.1.1.81). Catalysed by glyoxylate/hydroxypyruvate/2-ketogluconate reductase: ghrB.
- Glycine => Ammonia. Glycine + Tetrahydrofolate + NAD+ <=> 5,10-Methylenetetrahydrofolate + Ammonia + CO2 + NADH + H+ (R01221, EC 1.4.1.27). Catalysed by glycine cleavage system P protein (glycine dehydrogenase) subunit 1: gcvPA (bwei_0710); glycine cleavage system P protein (glycine dehydrogenase) subunit 2: gcvPB (bwei_0711); dihydrolipoyl dehydrogenase: lpdA3 (bwei_0783), lpdA1 (bwei_0984), lpdA2 (bwei_5854); glycine cleavage system T protein (aminomethyltransferase): gcvT (bwei_0709); glycine cleavage system H protein: gcvH (bwei_4778).
- Formate <=> CO2. Formate + NAD+ <=> H+ + CO2 + NADH (R00519, EC 1.17.1.9). Catalysed by formate dehydrogenase major subunit: fdhF2 (bwei_3325), fdhF1 (bwei_5014).
- Glycolate <=> Glyoxylate. Glycolate + NADP+ <=> Glyoxylate + NADPH + H+ (R00465, EC 1.1.1.79). Catalysed by glyoxylate/hydroxypyruvate/2-ketogluconate reductase: ghrB.
- Glycolate => Glyoxylate. Glycolate + Acceptor <=> Glyoxylate + Reduced acceptor (R00476, EC 1.1.99.14). Catalysed by glycolate dehydrogenase FAD-linked subunit: glcD2; glycolate dehydrogenase iron-sulfur subunit: glcF.
- L-Glutamate => L-Glutamine. ATP + L-Glutamate + Ammonia <=> ADP + Orthophosphate + L-Glutamine (R00253, EC 6.3.1.2). Catalysed by glutamine synthetase: glnA (bwei_1263).
- D-Glycerate => 2-Phospho-D-glycerate. D-Glycerate + ATP <=> 2-Phospho-D-glycerate + ADP (R08572, EC 2.7.1.165). Catalysed by glycerate 2-kinase: glxK (bwei_5575).
- Acetate => Acetyl-CoA. ATP + Acetate + CoA <=> AMP + Diphosphate + Acetyl-CoA (R00235, EC 6.2.1.1). Catalysed by acetyl-CoA synthetase: acsA2 (bwei_0227), acsA1 (bwei_0246), acs (bwei_2474).
- N-Formylderivatives => Formate. L-Formylkynurenine + H2O <=> Formate + L-Kynurenine (R01959, EC 3.5.1.9). Catalysed by arylformamidase: kynB (bwei_2271).

Modules complete in this genome
- Glyoxylate cycle (M00012)
- Glycine cleavage system (M00621)
